One subsystem of Gut microbiome atlas model msp_0693, a genome-scale metabolic model of unclassified Lachnoclostridium (metagenomic species pangenome msp_0693): 32 reactions.
The model file names no subsystems; reactions are grouped by the subsystem or pathway that their identifiers have in BiGG, VMH, KEGG or MetaCyc, so a group may be only a fragment of its pathway.

1. 5-Aminolevulinate hydro-lyase(adding 5-aminolevulinate and, EC 4.2.1.24
   2 5-Aminolevulinate => 2 H2O + H+ + Porphobilinogen  (cytosol)

2. Porphobilinogen ammonia-lyase (polymerizing), EC 2.5.1.61, 4.3.1.8
   H2O + 4 Porphobilinogen => 4 NH3 + Hydroxymethylbilane  (cytosol)

3. Hydroxymethylbilane hydro-lyase(cyclizing), EC 4.2.1.75
   Hydroxymethylbilane <=> H2O + UroporphyrinogenIII  (cytosol)

4. S-Adenosyl-L-methionine:uroporphyrin-III C-methyltransferase, EC 2.1.1.107
   2 S-Adenosyl-L-methionine + UroporphyrinogenIII <=> 2 S-Adenosyl-homocysteine + 2 H+ + Precorrin 2  (cytosol)

5. S-Adenosyl-L-methionine:1-precorrin-6Y C5,15-methyltransferase, EC 2.1.1.132
   2 S-Adenosyl-L-methionine + Precorrin 6B <=> CO2 + 2 S-Adenosyl-homocysteine + 2 H+ + Precorrin 8  (cytosol)

6. S-adenosyl-L-methionine:precorrin-4 C11 methyltransferase, EC 2.1.1.133
   S-Adenosyl-L-methionine + Precorrin 4 <=> S-Adenosyl-homocysteine + H+ + Precorrin 5  (cytosol)

7. cobalt-precorrin-4 methyltransferase, EC 2.1.1.133
   S-Adenosyl-L-methionine + Cobalt-precorrin 4 <=> S-Adenosyl-homocysteine + Cobalt-precorrin 5  (cytosol)

8. rxn07587, EC 2.1.1.195
   S-Adenosyl-homocysteine + H+ + Cobalt-precorrin 6 => S-Adenosyl-L-methionine + Cobalt-precorrin 5B  (cytosol)

9. coproporphyrinogen-III:S-adenosyl-L-methionine, EC 1.3.99.22
   2 S-Adenosyl-L-methionine + CoproporphyrinogenIII <=> 2 CO2 + 2 L-Methionine + ProtoporphyrinogenIX + 2 5'-Deoxyadenosine  (cytosol)

10. rxn07586, EC 3.7.1.12
   H+ + Acetaldehyde + Cobalt-precorrin 5B => H2O + Cobalt-precorrin 5  (cytosol)

11. Precorrin 8X 11,12-methylmutase, EC 5.4.1.2
   H+ + Precorrin 8 <=> Hydrogenobyrinate  (cytosol)

12. rxn06887, EC 6.3.5.9
   2 H2O + 2 ATP + 2 L-Glutamine + Hydrogenobyrinate <=> 2 ADP + 2 Phosphate + 2 L-Glutamate + 2 H+ + Hydrogenobyrinate diamide  (cytosol)

13. adenosylcobyric acid synthase (glutamine-hydrolysing), EC 6.3.5.10
   4 H2O + 4 ATP + 4 L-Glutamine + Adenosyl cobyrinate diamide <=> 4 ADP + 4 Phosphate + 4 L-Glutamate + 4 H+ + Adenosylcobyric acid  (cytosol)

14. L-Glutamate:tRNA(Glu) ligase (AMP-forming), EC 6.1.1.17, 6.1.1.24
   ATP + L-Glutamate + H+ + tRNA-Glu => PPi + AMP + L-Glutamyl-tRNA-Glu  (cytosol)

15. L-glutamate-semialdehyde: NADP+, EC 1.2.1.70
   NADPH + H+ + L-Glutamyl-tRNA-Glu <=> NADP + L-Glutamate1-semialdehyde + tRNA-Glu  (cytosol)

16. (S)-4-Amino-5-oxopentanoate 4,5-aminomutase, EC 5.4.3.8
   5-Aminolevulinate <=> L-Glutamate1-semialdehyde  (cytosol)

17. rxn06979, EC 6.3.1.-
   2 H2O + 2 ATP + 2 L-Glutamine + Cobyrinate <=> 2 ADP + 2 Phosphate + 2 L-Glutamate + 2 H+ + Cob(II)yrinate diamide  (cytosol)

18. S-Adenosyl-L-methionine:uroporphyrin-III C-methyltransferase, EC 4.99.1.4
   2 H+ + Siroheme => Sirohydrochlorin + Fe2+  (cytosol)

19. S-Adenosyl-L-methionine:uroporphyrin-III C-methyltransferase, EC 1.3.1.76, 2.1.1.107
   NADH + H+ + Sirohydrochlorin => NAD + Precorrin 2  (cytosol)

20. Protoporphyrin ferro-lyase, EC 4.99.1.1
   Protoporphyrin + Fe2+ => Heme + 2 H+  (cytosol)

21. Coproporphyrinogen:oxygen oxidoreductase(decarboxylating), EC 1.3.3.3
   O2 + 2 H+ + CoproporphyrinogenIII => 2 H2O + 2 CO2 + ProtoporphyrinogenIX  (cytosol)

22. Nicotinate-nucleotide:dimethylbenzimidazole, EC 2.4.2.21
   Nicotinate ribonucleotide + Dimethylbenzimidazole <=> H+ + Niacin + alpha-Ribazole 5'-phosphate  (cytosol)

23. alpha-ribazole 5-phosphate phosphatase, EC 3.1.3.73
   H2O + alpha-Ribazole 5'-phosphate => Phosphate + H+ + alpha-Ribazole  (cytosol)

24. Adenosyl cobinamide kinase, EC 2.7.1.156
   ADP + H+ + Adenosyl cobinamide phosphate => ATP + Adenosyl cobinamide  (cytosol)

25. ATP:cobinamide Cobeta-adenosyltransferase, EC 2.5.1.17
   Triphosphate + Adenosyl cobinamide => ATP + Cobinamide  (cytosol)

26. Adenosyl cobinamide phosphate guanyltransferase, EC 2.7.7.62
   GTP + H+ + Adenosyl cobinamide phosphate <=> PPi + Adenosylcobinamide-GDP  (cytosol)

27. sirohydrochlorin cobalt-lyase, EC 4.99.1.3
   Cobalt-precorrin 2 => 2 H+ + Co2+ + Sirohydrochlorin  (cytosol)

28. precorrin-8X methylmutase, EC 5.4.1.2
   Cobalt-precorrin 8 <=> Cobyrinate  (cytosol)

29. L-threonine-O-3-phosphate carboxy-lyase, EC 4.1.1.81
   H+ + L-Threonine phosphate => CO2 + (R)-1-Aminopropan-2-yl phosphate  (cytosol)

30. rxn04413, EC 2.7.1.156
   GDP + H+ + Adenosyl cobinamide phosphate => GTP + Adenosyl cobinamide  (cytosol)

31. cob(I)alamin adenosyltransferase, EC 2.5.1.17
   ATP + Cbl <=> Calomide + Triphosphate  (cytosol)

32. ATP:cob(I)yrinic acid-a,c-diamide Cobeta-adenosyltransferase, EC 2.5.1.17
   Triphosphate + Adenosyl cobyrinate diamide => ATP + Cob(I)yrinate diamide  (cytosol)

Subsystem: Porphyrin and chlorophyll metabolism